Organism: Xanthomonas hortorum pv. vitians. Proteins placed by automatic annotation (unreviewed entries).

Sub-pathway: N(2)-acetyl-L-ornithine from L-glutamate
Step 2 of 4: acetylglutamate kinase (EC 2.7.2.8). Genes: argB (CFBP498_29550, A0A6V7DZY0)
  N-acetyl-L-glutamate + ATP = N-acetyl-L-glutamyl 5-phosphate + ADP [RHEA:14629]
Step 3 of 4: N-acetyl-gamma-glutamyl-phosphate reductase (EC 1.2.1.38). Genes: argC (CFBP498_29570, A0A6V7E068)
  N-acetyl-L-glutamate 5-semialdehyde + phosphate + NADP(+) = N-acetyl-L-glutamyl 5-phosphate + NADPH + H(+) [RHEA:21588]
Step 4 of 4: acetylornithine transaminase (EC 2.6.1.11). Genes: aruC (CFBP498_45400, A0A6V7FAP1)
  N(2)-acetyl-L-ornithine + 2-oxoglutarate = N-acetyl-L-glutamate 5-semialdehyde + L-glutamate [RHEA:18049]

Sub-pathway: carbamoyl phosphate from bicarbonate
Step 1 of 1: carbamoyl-phosphate synthase (glutamine-hydrolyzing) (EC 6.3.5.5). Genes: carA (CFBP498_33300, A0A6V7EA37)
  hydrogencarbonate + L-glutamine + 2 ATP + H2O = carbamoyl phosphate + L-glutamate + 2 ADP + phosphate + 2 H(+) [RHEA:18633]
  L-glutamine + H2O = L-glutamate + NH4(+) [RHEA:15889]
Step 1 of 1: carbamoyl-phosphate synthase (glutamine-hydrolyzing) (EC 6.3.5.5); carbamoyl-phosphate synthase (ammonia) (EC 6.3.4.16). Genes: carB (CFBP498_33280, A0A6V7EA32)
  hydrogencarbonate + L-glutamine + 2 ATP + H2O = carbamoyl phosphate + L-glutamate + 2 ADP + phosphate + 2 H(+) [RHEA:18633]
  hydrogencarbonate + NH4(+) + 2 ATP = carbamoyl phosphate + 2 ADP + phosphate + 2 H(+) [RHEA:18029]

Sub-pathway: L-arginine from L-ornithine and carbamoyl phosphate
Step 2 of 3: argininosuccinate synthase (EC 6.3.4.5). Genes: argG (CFBP498_29530, A0A6V7DZZ9)
  L-citrulline + L-aspartate + ATP = 2-(N(omega)-L-arginino)succinate + AMP + diphosphate + H(+) [RHEA:10932]
Step 3 of 3: argininosuccinate lyase (EC 4.3.2.1). Genes: argH (CFBP498_29580, A0A6V7E081)
  2-(N(omega)-L-arginino)succinate = fumarate + L-arginine [RHEA:24020]

Not placed at a step:
Member: N-acetylornithine carbamoyltransferase (EC 2.1.3.9). Genes: argF' (CFBP498_29520, A0A6V7DZY8)
  N(2)-acetyl-L-ornithine + carbamoyl phosphate = N(2)-acetyl-L-citrulline + phosphate + H(+) [RHEA:18609]
Member. Genes: argE' (CFBP498_29540, A0A6V7DZW4)
  N(2)-acetyl-L-citrulline + H2O = L-citrulline + acetate [RHEA:61092]

Pathway: L-arginine biosynthesis (amino-acid biosynthesis) in Xanthomonas hortorum pv. vitians.
